One subsystem of Chlorella Ohadii GEM (fayazsoleymani/c_ohadii_GEM), a genome-scale metabolic model of Chlorella ohadii: 5 reactions and 8 genes.

1. Man8GlcNAc2 isomer 8A1,2,3B1,3 1,2-alpha-mannosidase
   Man8GlcNAc2-protein-A123B13 + H2O → beta-D-mannopyranose + Man7GlcNAc2-protein-A123B1  (cytoplasm)
   Genes: KAI7835449.1 or KAI7837180.1

2. dehydroquinate dehydratase;3-dehydroquinate dehydratase, EC 4.2.1.10
   3-dehydroquinate → 3-dehydroshikimate + H2O  (cytoplasm)
   Genes: KAI7844252.1

3. 1-18:1-2-16:2-monogalactosyldiacylglycerol desaturase, EC 1.14.19.35
   [GL0501] MGDG(18:1(9Z)/16:2(7Z,10Z)), prokaryotic + 2 H+ + oxygen + 2 Reduced-ferredoxins → [GL0501] MGDG(18:1(9Z)/16:3(7Z,10Z,13Z)), prokaryotic + 2 H2O + 2 Oxidized-ferredoxins  (chloroplast)
   Genes: KAI7841385.1

4. N-arachidonoyl-phosphatidylethanolamine-hydrolysing phospholipase, EC 3.1.4.54
   N-arachidonoyl-PE + H2O → anandamide + H+ + L-PHOSPHATIDATE  (cytoplasm)
   Genes: KAI7844885.1

5. methionine aminopeptidase_mitochondrion, EC 3.4.11.18
   H2O + L-methionyl-L-alanyl-Protein → L-methionine + N-terminal-L-alanine  (mitochondrion)
   Genes: KAI7837907.1 or KAI7839261.1 or KAI7844286.1

Subsystem: chorismate biosynthesis from 3-dehydroquinate